Pentose phosphate pathway in Micrococcus luteus ERR2221282
Subsystem of AGORA2 Micrococcus luteus ERR2221282, a genome-scale metabolic model of Micrococcus luteus ERR2221282, version 2.01. It holds 16 reactions and 12 genes.
Reactions are grouped by the subsystem they have in other AGORA2 strains.

- D-Arabinose <-> D-ribulose in the cytoplasm. arabinose isomerase (EC 5.3.1.3), no gene assigned.
- ATP + D-ribulose -> ADP + H+ + D-ribulose 5-phosphate(2-) in the cytoplasm. D-Ribulokinase (EC 2.7.1.47), no gene assigned.
- D-ribulose 5-phosphate(2-) <-> D-xylulose 5-phosphate(2-) in the cytoplasm. Ribulose 5-Phosphate 3-Epimerase (EC 5.1.3.1), encoded by ERR2221282.contigs.RAST.CDS.932.
- alpha-D-Ribose 5-phosphate + D-xylulose 5-phosphate(2-) <-> Glyceraldehyde 3-phosphate + Sedoheptulose 7-phosphate in the cytoplasm. Transketolase (EC 2.2.1.1), encoded by ERR2221282.contigs.RAST.CDS.1749.
- 2-deoxy-D-ribose 5-phosphate(2-) <-> Acetaldehyde + Glyceraldehyde 3-phosphate in the cytoplasm. 2-Deoxy-D-ribose-5-phosphate acetaldehyde-lyase (EC 4.1.2.4), encoded by ERR2221282.contigs.RAST.CDS.356.
- Glyceraldehyde 3-phosphate + Sedoheptulose 7-phosphate <-> D-Erythrose 4-phosphate + D-Fructose 6-phosphate in the cytoplasm. Transaldolase (EC 2.2.1.2), encoded by ERR2221282.contigs.RAST.CDS.1748.
- Sedoheptulose 1,7-bisphosphate <-> Dihydroxyacetone phosphate + D-Erythrose 4-phosphate in the cytoplasm. Sedoheptulose 1,7-bisphosphate D-glyceraldehyde-3-phosphate-lyase (EC 4.1.2.13), encoded by ERR2221282.contigs.RAST.CDS.2252 or ERR2221282.contigs.RAST.CDS.60.
- D-Erythrose 4-phosphate + D-xylulose 5-phosphate(2-) <-> D-Fructose 6-phosphate + Glyceraldehyde 3-phosphate in the cytoplasm. Transketolase (EC 2.2.1.1), encoded by ERR2221282.contigs.RAST.CDS.1749.
- ATP + Sedoheptulose 7-phosphate -> ADP + H+ + Sedoheptulose 1,7-bisphosphate in the cytoplasm. ATPSedoheptulose 7-phosphate 1-phosphotransferase (EC 2.7.1.11), encoded by ERR2221282.contigs.RAST.CDS.2071.
- alpha-D-Ribose 5-phosphate <-> D-ribulose 5-phosphate(2-) in the cytoplasm. Ribose-5-Phosphate Isomerase (EC 5.3.1.6), encoded by ERR2221282.contigs.RAST.CDS.214.
- beta-D-glucose 6-phosphate + NADP+ <-> 6-phospho-D-glucono-1,5-lactone + H+ + NADPH in the cytoplasm. beta-D-Glucose-6-phosphateNADP+ 1-oxoreductase (EC 1.1.1.49), encoded by ERR2221282.contigs.RAST.CDS.1746 or ERR2221282.contigs.RAST.CDS.1666.
- D-Glucose 6-phosphate + NADP+ -> 6-phospho-D-glucono-1,5-lactone + H+ + NADPH in the cytoplasm. glucose 6-phosphate dehydrogenase, encoded by ERR2221282.contigs.RAST.CDS.1666 or ERR2221282.contigs.RAST.CDS.1746.
- 6-Phospho-D-gluconate + NADP+ -> CO2 + NADPH + D-ribulose 5-phosphate(2-) in the cytoplasm. Phosphogluconate Dehydrogenase (EC 1.1.1.351, 1.1.1.44), encoded by ERR2221282.contigs.RAST.CDS.971.
- 6-Phospho-D-gluconate + NAD+ -> CO2 + NADH + D-ribulose 5-phosphate(2-) in the cytoplasm. phosphogluconate dehydrogenase, NAD-dependent, encoded by ERR2221282.contigs.RAST.CDS.971.
- ATP + alpha-D-Ribose 5-phosphate <-> AMP + H+ + 5-Phospho-alpha-D-ribose 1-diphosphate in the cytoplasm. Phosphoribosylpyrophosphate Synthetase (EC 2.7.6.1), encoded by ERR2221282.contigs.RAST.CDS.1364.
- ATP + D-xylulose -> ADP + H+ + D-xylulose 5-phosphate(2-) in the cytoplasm. Xylulokinase (EC 2.7.1.17), no gene assigned.

Genes: ERR2221282.contigs.RAST.CDS.356, ERR2221282.contigs.RAST.CDS.2252, ERR2221282.contigs.RAST.CDS.60, ERR2221282.contigs.RAST.CDS.1746, ERR2221282.contigs.RAST.CDS.1666, ERR2221282.contigs.RAST.CDS.971, ERR2221282.contigs.RAST.CDS.2071, ERR2221282.contigs.RAST.CDS.1364, ERR2221282.contigs.RAST.CDS.932, ERR2221282.contigs.RAST.CDS.214, ERR2221282.contigs.RAST.CDS.1748, ERR2221282.contigs.RAST.CDS.1749